One subsystem of EMBL GEMs Lactobacillus xiangfangensis LMG 26013, a genome-scale metabolic model of Lactobacillus xiangfangensis LMG 26013: 10 reactions and 10 genes.
The model file names no subsystems; reactions are grouped by the subsystem or pathway that their identifiers have in BiGG, VMH, KEGG or MetaCyc, so a group may be only a fragment of its pathway.

reaction | equation | compartment | EC | gene rule | PMID
Acetate kinase | Acetate + ATP ⇌ Acetyl phosphate + ADP | cytosol | 2.7.2.15 | WP_057706247.1 or WP_057706349.1 | -
Phosphotransacetylase | Acetyl-CoA + Phosphate ⇌ Acetyl phosphate + CoA | cytosol | 2.3.1.8 | WP_057706802.1 | -
Alcohol dehydrogenase (ethanol) | Ethanol + NAD+ ⇌ Acetaldehyde + H+ + NADH | cytosol | 1.1.1.71 | WP_057707163.1 | -
Acetaldehyde dehydrogenase (acetylating) | Acetaldehyde + CoA + NAD+ ⇌ Acetyl-CoA + H+ + NADH | cytosol | 1.2.1.10 | WP_083491556.1 | -
Succinyl-CoA:acetate CoA transferase | Acetate + Succinyl-CoA ⇌ Acetyl-CoA + Succinate | cytosol | 2.8.3.18 | - | -
Aldose reductase (acetol) | Acetol + H+ + NADPH → (S)-Propane-1,2-diol + NADP+ | cytosol | - | - | -
Lactate racemase | L-Lactate ⇌ D-Lactate | cytosol | 5.1.2.1 | WP_057706183.1 | -
D-lactate dehydrogenase | D-Lactate + NAD+ ⇌ H+ + NADH + Pyruvate | cytosol | 1.1.1.28 | WP_057707301.1 | -
Pyruvate formate lyase | CoA + Pyruvate → Acetyl-CoA + Formate | cytosol | 2.3.1.54 | WP_057705438.1 or (WP_057705438.1 and WP_057705439.1) | -
Pyruvate Oxidase (2) | H+ + H2O + 1.5 O2 + Phosphate + Pyruvate → Acetyl phosphate + CO2 + 2 Hydrogen peroxide | cytosol | - | WP_057707545.1 | -

Genes: WP_083491556.1, WP_057706247.1, WP_057706349.1, WP_057707163.1, WP_057706183.1, WP_057707301.1, WP_057705438.1, WP_057705439.1, WP_057707545.1, WP_057706802.1

Subsystem: Pyruvate metabolism